Organism: Acinetobacter brisouii CIP 110357. Proteins placed by automatic annotation (unreviewed entries).

Sub-pathway: phosphatidylethanolamine from CDP-diacylglycerol
Step 2 of 2: phosphatidylserine decarboxylase (EC 4.1.1.65). Genes: psd (P255_02556, V2U875)
  a 1,2-diacyl-sn-glycero-3-phospho-L-serine + H(+) = a 1,2-diacyl-sn-glycero-3-phosphoethanolamine + CO2 [RHEA:20828]

Pathway: phosphatidylethanolamine biosynthesis (phospholipid metabolism) in Acinetobacter brisouii CIP 110357.
